Organism: Thermosediminibacter litoriperuensis. Proteins placed by automatic annotation (unreviewed entries).

Other members. Genes: lspA (LZ11_00173, A0A5S5AZ71)

Pathway: lipoprotein biosynthesis (signal peptide cleavage) (protein modification) in Thermosediminibacter litoriperuensis.
